Chlorella Ohadii GEM (fayazsoleymani/c_ohadii_GEM): lysophosphatidic acid synthesis, endoplasmic reticulum
Organism: Chlorella ohadii
3 reactions and 1 gene.
The model file names no subsystems; reactions are grouped by the subsystem or pathway that their identifiers have in BiGG, VMH, KEGG or MetaCyc, so a group may be only a fragment of its pathway.

1. glycerol 3-phosphate acyltransferase
   sn-glycerol 3-phosphate [chloroplast] + oleoyl-CoA [chloroplast] + 7.34729e-05 prot_KAI7845853.1 [0] → [GP1005] LPA(18:1(9Z)/0:0), prokaryotic [chloroplast] + CoA [chloroplast]
   Genes: KAI7837992.1

2. glycerol 3-phosphate acyltransferase
   sn-glycerol 3-phosphate [endoplasmicReticulum] + stearoyl-CoA [endoplasmicReticulum] + 6.33118e-05 prot_KAI7845853.1 [0] → [GP1005] LPA(18:0/0:0), eukaryotic [endoplasmicReticulum] + CoA [endoplasmicReticulum]
   Genes: KAI7837992.1

3. glycerol 3-phosphate acyltransferase
   oleoyl-CoA [endoplasmicReticulum] + sn-glycerol 3-phosphate [endoplasmicReticulum] + 6.33118e-05 prot_KAI7845853.1 [0] → [GP1005] LPA(18:1(9Z)/0:0), eukaryotic [endoplasmicReticulum] + CoA [endoplasmicReticulum]
   Genes: KAI7837992.1